Organism: Treponema brennaborense DSM 12168. Proteins placed by automatic annotation (unreviewed entries).

Member: aldose 1-epimerase (EC 5.1.3.3). Genes: Trebr_1182 (F4LL13)
  alpha-D-glucose = beta-D-glucose [RHEA:10264]

Pathway: hexose metabolism (carbohydrate metabolism) in Treponema brennaborense DSM 12168.
